Novobiocin biosynthesis in Babesia bovis T2Bo
Subsystem of Path2Models BMID000000140622, a genome-scale metabolic model of Babesia bovis T2Bo. It holds 1 reaction and 1 gene.
The model assigns no subsystems; reactions are grouped by the KEGG pathway of their KEGG reaction, so a group may be only a fragment of its pathway. Arrows are two-way because the pipeline did not curate directions.

1. L-tyrosine:2-oxoglutarate aminotransferase, EC 2.6.1.1, 2.6.1.5, 2.6.1.57, 2.6.1.9
   2-oxoglutarate + L-tyrosine zwitterion <-> 3-(4-hydroxyphenyl)pyruvate + L-glutamate  (intracellular)
   Genes: BBOV_III010960